L-tryptophan degradation via pyruvate pathway in Vibrio thalassae

Class: Amino-acid degradation. Proteins placed by automatic annotation (unreviewed entries).

Sub-pathway: indole and pyruvate from L-tryptophan
Step 1 of 1: tryptophanase (EC 4.1.99.1). Genes: tnaA_1 (VTH8203_02250, A0A240EKC7)
  L-tryptophan + H2O = indole + pyruvate + NH4(+) [RHEA:19553]
